Heme O biosynthesis in Halomonas halmophila

Class: Porphyrin-containing compound metabolism. Proteins placed by automatic annotation (unreviewed entries).

Sub-pathway: heme O from protoheme
Step 1 of 1: heme o synthase (EC 2.5.1.141). Genes: cyoE2 (HHA01_06190, A0A4Y4EUQ4)
  heme b + (2E,6E)-farnesyl diphosphate + H2O = Fe(II)-heme o + diphosphate [RHEA:28070]
